Organism: Mus musculus (translated from human by orthology)

Regulation collected from pathway and interaction resources:
- Pim2 acts on [this gene product] [HPRD, PhosphoPoint, SPIKE; PMID 16169070, 16713569]
- Signalling regulators without a cited paper, each acts on [this gene product]: Aurkb [PhosphoSite, iPTMnet]
- Signalling regulators without a cited paper, each activates [this gene product]: Eif5b, Eif6 [Wang]
- Myc (Myc proto-oncogene protein) induces transcription of [this gene product] [ENCODE-proximal, GEREDB, TFactS; PMID 11085504, 16770008]
- Phosphorylation at Ser104 by Aurkb [PhosphoSite]
- Binding partners, no direction known: Hnrnpa1 [HPRD, SPIKE; PMID 16169070]; Rpl10 [HINT, Wang; PMID 25957688, 31160784, 35674491, 36259929, 36909531, 37020024, 37410842, 38383789]; Rpl18a [HINT, Wang; PMID 23636399, 25901680, 25957688, 27665925, 29143818, 31080011, 31160784, 32268098, 32601485, 32669547, 32680882, 32687489, 33009412, 33479117, 35674491, 36259929, 36302773, 36909531, 37020024, 37410842, 37491604, 37992713, 38227611, 38383785, 38383789]; Rpl27rt [HINT, Wang; PMID 23636399, 25901680, 25957688, 29143818, 31080011, 31160784, 32268098, 32601485, 32669547, 32680882, 32687489, 33009412, 33479117, 35674491, 36259929, 36302773, 36909531, 37020024, 37410842, 37491604, 37992713, 38227611, 38383785, 38383789]; Rpl29 [HINT, Wang; PMID 23636399, 25901680, 25957688, 29143818, 31080011, 31160784, 32268098, 32601485, 32669547, 32680882, 32687489, 33009412, 33479117, 35674491, 36259929, 36302773, 36909531, 37020024, 37410842, 37491604, 37992713, 38227611, 38383785, 38383789]; Rpl5 [HINT, Wang; PMID 23636399, 25901680, 25957688, 27665925, 29143818, 31080011, 31160784, 32268098, 32601485, 32669547, 32680882, 32687489, 33009412, 33479117, 35271311, 35674491, 36259929, 36302773, 36909531, 37020024, 37410842, 37491604, 37992713, 38227611, 38383785, 38383789]; Rpl7 [HINT, Wang; PMID 23636399, 25901680, 25957688, 27665925, 29143818, 31080011, 31160784, 32268098, 32601485, 32669547, 32680882, 32687489, 33009412, 33479117, 35674491, 36259929, 36302773, 36909531, 37020024, 37410842, 37491604, 37992713, 38227611, 38383785, 38383789]

Target: Rpl21
Identifier: O09167
Protein name: Large ribosomal subunit protein eL21